Pathway: Selenocompound metabolism - Asaia platycodi JCM 25414
KEGG pathway aply00450
Organism: Asaia platycodi JCM 25414
Projected from a reference pathway through KEGG orthologs, so not all of it need apply to this organism.
Only part of this genome's gene assignments is listed here.
Class: Metabolism > Metabolism of other amino acids

Reactions
  Selenate => Adenylyl selenate. ATP + Selenate <=> Diphosphate + Adenylyl selenate (R04929, EC 2.7.7.4). Catalysed by sulfate adenylyltransferase subunit 2: JCM25414A_02150.
  L-Selenocystathionine => Selenohomocysteine. L-Selenocystathionine + H2O <=> Selenohomocysteine + Ammonia + Pyruvate (R04941, EC 4.4.1.13). Catalysed by cysteine-S-conjugate beta-lyase: metC (JCM25414A_19830).
